Organism: Musa acuminata
Source: MapMan bin assignment (PLAZA 5.0)

Genes assigned to this bin (1):
- Ma06_g08680

MapMan bin: Photosynthesis > photophosphorylation > photosystem I > PS-I complex > component PsaO
Identifier: 1.1.4.2.15
Parent bin: Photosynthesis > photophosphorylation > photosystem I > PS-I complex
